Chorismate biosynthesis in Pontixanthobacter rizhaonensis

Class: Metabolic intermediate biosynthesis. Proteins placed by automatic annotation (unreviewed entries).

Sub-pathway: chorismate from D-erythrose 4-phosphate and phosphoenolpyruvate
Step 2 of 7: 3-dehydroquinate synthase (EC 4.2.3.4). Genes: aroB (HKD42_03680, A0A848QNM7)
  7-phospho-2-dehydro-3-deoxy-D-arabino-heptonate = 3-dehydroquinate + phosphate [RHEA:21968]
Step 3 of 7: 3-dehydroquinate dehydratase (EC 4.2.1.10). Genes: aroQ (HKD42_03020, A0A848QJR5)
  3-dehydroquinate = 3-dehydroshikimate + H2O [RHEA:21096]
Step 4 of 7: shikimate dehydrogenase (NADP(+)) (EC 1.1.1.25). Genes: aroE (HKD42_11370, A0A848QPU2)
  shikimate + NADP(+) = 3-dehydroshikimate + NADPH + H(+) [RHEA:17737]
Step 5 of 7: shikimate kinase (EC 2.7.1.71). Genes: aroK (HKD42_03685, A0A848QKM8)
  shikimate + ATP = 3-phosphoshikimate + ADP + H(+) [RHEA:13121]
Step 6 of 7: 3-phosphoshikimate 1-carboxyvinyltransferase (EC 2.5.1.19). Genes: aroA (HKD42_06245, A0A848QNG0)
  3-phosphoshikimate + phosphoenolpyruvate = 5-O-(1-carboxyvinyl)-3-phosphoshikimate + phosphate [RHEA:21256]
Step 7 of 7: chorismate synthase (EC 4.2.3.5). Genes: aroC (HKD42_09500, A0A848QNN5)
  5-O-(1-carboxyvinyl)-3-phosphoshikimate = chorismate + phosphate [RHEA:21020]
